Organism: Spirodela polyrhiza
Source: MapMan bin assignment (PLAZA 5.0)

Catalytic component POLA1 (1):
Spipo7G0043800

Fork tethering component POLA2 (1):
Spipo11G0065700

Primase component POLA3 (1):
Spipo13G0025200

Primase component POLA4 (1):
Spipo3G0056900

MapMan bin: Cell cycle organisation > DNA replication > elongation > DNA polymerase alpha complex
Identifier: 13.2.3.1
Parent bin: Cell cycle organisation > DNA replication > elongation
Child terms with annotated genes: Cell cycle organisation > DNA replication > elongation > DNA polymerase alpha complex > catalytic component POLA1 (1); Cell cycle organisation > DNA replication > elongation > DNA polymerase alpha complex > replication fork tethering component POLA2 (1); Cell cycle organisation > DNA replication > elongation > DNA polymerase alpha complex > primase component POLA3 (1); Cell cycle organisation > DNA replication > elongation > DNA polymerase alpha complex > primase component POLA4 (1)
